RNA processing > pre-mRNA splicing > U12-type-intron-specific minor spliceosome > splicing factor (RBM48)
Brassica oleracea, MapMan bin assignment (PLAZA 5.0)

Identifier: 16.2.4.4
Parent bin: RNA processing > pre-mRNA splicing > U12-type-intron-specific minor spliceosome

Genes assigned to this bin (1):
- BolC4t23879H
